One subsystem of EMBL GEMs Dietzia maris DSM 43672, a genome-scale metabolic model of Dietzia maris DSM 43672: 3 reactions and 3 genes.
The model file names no subsystems; reactions are grouped by the subsystem or pathway that their identifiers have in BiGG, VMH, KEGG or MetaCyc, so a group may be only a fragment of its pathway.

reaction | equation | compartment | EC | gene rule | PMID
2 Methylprop 2 enoyl CoA  2 Methylbut 2 enoyl CoA | H2O + Trans-2-Methylbut-2-enoyl-CoA <-> (S)-3-Hydroxy-2-methylbutyryl-CoA | cytosol | 4.2.1.17 | WP_063935050.1 | -
3 hydroxyacyl CoA dehydrogenase  2 Methylacetoacetyl CoA | Nicotinamide adenine dinucleotide + (S)-3-Hydroxy-2-methylbutyryl-CoA <-> H+ + Nicotinamide adenine dinucleotide - reduced + 2-Methyl-3-acetoacetyl-CoA | cytosol | 1.1.1.35 | - | -
2-Methylacetyl-CoA thiolase | Coenzyme A + 2-Methyl-3-acetoacetyl-CoA -> Acetyl-CoA + Propanoyl-CoA | cytosol | 2.3.1.9 | WP_061915695.1 or WP_063935301.1 | -

Subsystem: Valine, leucine and isoleucine degradation